Curtobacterium sp. MCBD17_003
=============================

Carbohydrate-active enzymes of this genome, by CAZy family (locus or protein name [GenBank protein]).
Taxonomy ID: 2175667
Lineage: cellular organisms; Bacteria; Bacillati; Actinomycetota; Actinomycetes; Micrococcales; Microbacteriaceae; Curtobacterium; unclassified Curtobacterium
Glycoside Hydrolases (GH) in 66 proteins; GlycosylTransferases (GT) in 49 proteins; Polysaccharide Lyases (PL) in 1 proteins; Carbohydrate Esterases (CE) in 3 proteins; Carbohydrate-Binding Modules (CBM) in 8 proteins

GH1 (2): DEI88_000205 [WIE54662.1]; DEI88_004620 [WIE55495.1]
GH2 (4): DEI88_002585 [WIE55113.1]; DEI88_000210 [WIE54663.1]; DEI88_012700 [WIE56225.1]; DEI88_002505 [WIE55097.1]
GH3 (2): DEI88_012770 [WIE53983.1]; DEI88_005130 [WIE56147.1]
GH4 (3): DEI88_000375 [WIE54694.1]; DEI88_005760 [WIE55706.1]; DEI88_005735 [WIE55701.1]
GH5 (1): DEI88_013765 [WIE54172.1]
GH6 (4): DEI88_008210 [WIE53157.1]; DEI88_010485 [WIE53578.1]; DEI88_003570 [WIE55300.1]; DEI88_004500 [WIE55471.1]
GH8 (1): DEI88_011695 [WIE53791.1]
GH10 (1): DEI88_005100 [WIE55578.1]
GH13 (7): DEI88_008575 (TreS) [WIE53225.1]; DEI88_011675 (TreY) [WIE53788.1]; DEI88_000830 (fragment) [WIE54779.1]; DEI88_001890 [WIE54984.1]; DEI88_009600 [WIE53414.1]; DEI88_010225 [WIE53528.1]; DEI88_005625 [WIE55679.1]
GH15 (2): DEI88_006415 [WIE55827.1]; DEI88_001845 [WIE54975.1]
GH16 (3): DEI88_007825 [WIE56087.1]; DEI88_011465 [WIE53749.1]; DEI88_013720 [WIE54164.1]
GH18 (1): DEI88_009995 [WIE53486.1]
GH25 (1): DEI88_013000 [WIE54027.1]
GH26 (1): DEI88_007230 [WIE55977.1]
GH31 (1): DEI88_012725 [WIE53976.1]
GH32 (1): DEI88_012900 [WIE54009.1]
GH35 (1): DEI88_001135 [WIE54838.1]
GH36 (2): DEI88_001155 [WIE54842.1]; DEI88_007130 [WIE55958.1]
GH38 (2): DEI88_002195 [WIE55041.1]; DEI88_013760 [WIE54171.1]
GH39 (4): DEI88_006800 [WIE55896.1]; DEI88_012510 [WIE53939.1]; DEI88_005065 [WIE55571.1]; DEI88_006825 [WIE55900.1]
GH42 (2): DEI88_006990 [WIE55931.1]; DEI88_007010 [WIE55935.1]
GH43 (1): DEI88_015465 [WIE54497.1]
GH51 (2): DEI88_013210 [WIE54068.1]; DEI88_001160 [WIE54843.1]
GH55 (1): DEI88_012790 [WIE53987.1]
GH65 (1): DEI88_001210 [WIE54852.1]
GH76 (1): DEI88_012850 [WIE53999.1]
GH78 (1): DEI88_015755 [WIE54555.1]
GH92 (1): DEI88_013790 [WIE54177.1]
GH114 (1): DEI88_010220 [WIE53527.1]
GH127 (2): DEI88_012245 [WIE53892.1]; DEI88_015645 [WIE54533.1]
GHnc (2): DEI88_005210 (OpgC) [WIE55598.1]; DEI88_012225 [WIE53888.1]
GHnc+CBM50 (1): DEI88_001185 [WIE54848.1]
GT2 (17): DEI88_011710 [WIE53794.1]; DEI88_010385 [WIE53559.1]; DEI88_002880 [WIE55171.1]; DEI88_010360 [WIE53554.1]; DEI88_011485 [WIE53753.1]; DEI88_011475 [WIE53751.1]; DEI88_010425 [WIE53567.1]; DEI88_010380 [WIE53558.1]; DEI88_011490 [WIE53754.1]; DEI88_011685 [WIE56212.1]; DEI88_002250 [WIE55050.1]; DEI88_007225 [WIE55976.1]; DEI88_006020 [WIE55756.1]; DEI88_010405 [WIE53563.1]; DEI88_012970 [WIE54021.1]; DEI88_011930 [WIE53835.1]; DEI88_005195 [WIE56148.1]
GT4 (11): DEI88_002870 [WIE55169.1]; DEI88_006680 [WIE55875.1]; DEI88_010400 [WIE53562.1]; DEI88_008565 [WIE53223.1]; DEI88_002865 (fragment) [WIE55168.1]; DEI88_006760 [WIE55888.1]; DEI88_010475 [WIE53577.1]; DEI88_014870 [WIE54380.1]; DEI88_005900 [WIE55733.1]; DEI88_008595 (GlgA) [WIE53228.1]; DEI88_014670 [WIE54343.1]
GT4+GT4 (1): DEI88_006765 [WIE55889.1]
GT9 (1): DEI88_014890 [WIE54384.1]
GT20 (1): DEI88_010090 (OtsA) [WIE53501.1]
GT26 (1): DEI88_014690 [WIE54347.1]
GT28 (1): DEI88_006310 [WIE55808.1]
GT39 (1): DEI88_013135 [WIE54053.1]
GT51 (2): DEI88_011825 [WIE53816.1]; DEI88_010810 [WIE53635.1]
GT83 (1): DEI88_013065 [WIE54040.1]
GT119 (1): DEI88_000105 [WIE54643.1]
GTnc (11): DEI88_003450 [WIE55277.1]; DEI88_010465 [WIE53575.1]; DEI88_014875 [WIE54381.1]; DEI88_014815 [WIE54369.1]; DEI88_005280 [WIE55612.1]; DEI88_006775 [WIE55891.1]; DEI88_010410 [WIE53564.1]; DEI88_010330 [WIE53548.1]; DEI88_011920 [WIE53833.1]; DEI88_014685 [WIE54346.1]; DEI88_014735 [WIE56242.1]
PL42 (1): DEI88_003395 [WIE55268.1]
CE7 (1): DEI88_005140 [WIE55585.1]
CE9 (1): DEI88_014480 [WIE54305.1]
CE14 (1): DEI88_012385 (McA) [WIE53915.1]
CBM48+GH13 (5): DEI88_002240 (GlgX) [WIE55048.1]; DEI88_011680 (TreZ) [WIE53789.1]; DEI88_009605 (GlgB) [WIE53415.1]; DEI88_009595 [WIE53413.1]; DEI88_011670 (GlgX) [WIE53787.1]
CBM50 (1): DEI88_004705 [WIE55512.1]
CBM50+CBM50+CBM50+GH184 (1): DEI88_006245 [WIE55795.1]